Organism: Elaeis guineensis
Source: MapMan bin assignment (PLAZA 5.0)

Genes assigned to this bin (3):
- p5.00_sc00057_p0087
- p5.00_sc00180_p0017
- p5.00_sc01584_p0001

MapMan bin: Chromatin organisation > DNA methylation > RNA-independent DNA methylation > regulatory cofactor (ORTH/VIM)
Identifier: 12.5.2.3
Parent bin: Chromatin organisation > DNA methylation > RNA-independent DNA methylation
